One subsystem of EMBL GEMs Pseudaminobacter manganicus JH 7, a genome-scale metabolic model of Pseudaminobacter manganicus JH 7: 6 reactions and 3 genes.
The model file names no subsystems; reactions are grouped by the subsystem or pathway that their identifiers have in BiGG, VMH, KEGG or MetaCyc, so a group may be only a fragment of its pathway.

- ATP + Coenzyme A + Hexadecanoate (n-C16:0) -> AMP + Palmitoyl-CoA (n-C16:0CoA) + Diphosphate in the cytosol. Fatty acid  CoA ligase  hexadecanoate (EC 6.2.1.3), encoded by WP_080919985.1 or WP_080920755.1 or WP_080920866.1.
- ATP + Coenzyme A + Hexadecenoate (n-C16:1) -> AMP + Hexadecenoyl-CoA (n-C16:1CoA) + Diphosphate in the cytosol. Fatty acid  CoA ligase  hexadecenoate, encoded by WP_080919985.1 or WP_080920755.1 or WP_080920866.1.
- ATP + Coenzyme A + Octadecanoate (n-C18:0) -> AMP + Diphosphate + Stearoyl-CoA (n-C18:0CoA) in the cytosol. Fatty acid  CoA ligase  octadecanoate (EC 6.2.1.3), encoded by WP_080920755.1.
- ATP + Coenzyme A + Octadecenoate (n-C18:1) -> AMP + Octadecenoyl-CoA (n-C18:1CoA) + Diphosphate in the cytosol. Fatty acid  CoA ligase  octadecenoate, encoded by WP_080919985.1 or WP_080920755.1 or WP_080920866.1.
- ATP + Coenzyme A + Arachidic acid -> AMP + Diphosphate + Arachidyl coenzyme A in the cytosol. Fatty-acid--CoA ligase, encoded by WP_080920755.1.
- ATP + Coenzyme A + Octanoate (n-C8:0) -> AMP + Octanoyl-CoA (n-C8:0CoA) + Diphosphate in the cytosol. Fatty-acid--CoA ligase (octanoate) (EC 6.2.1.3), encoded by WP_080920755.1.

Genes: WP_080919985.1, WP_080920755.1, WP_080920866.1

Subsystem: Fatty acid activation